A KEGG organism pathway
Organism: Picrophilus oshimae (Prokaryotes > Archaea > Thermoplasmatota > Picrophilus)
Derived from the reference map by orthology, which does not show that the pathway is active here.

## Reactions
- 3-Oxoadipyl-CoA => Succinyl-CoA + Acetyl-CoA. Succinyl-CoA + Acetyl-CoA <=> CoA + 3-Oxoadipyl-CoA (R00829, EC 2.3.1.16). Catalysed by acetyl-CoA acyltransferase: PTO1023.
- 3-Oxopimeloyl-CoA => Glutaryl-CoA. 3-Oxopimeloyl-CoA + CoA <=> Glutaryl-CoA + Acetyl-CoA (R05586, EC 2.3.1.16). Catalysed by acetyl-CoA acyltransferase: PTO1023.
- (S)-3-Hydroxybutanoyl-CoA => Acetoacetyl-CoA. (S)-3-Hydroxybutanoyl-CoA + NADP+ <=> Acetoacetyl-CoA + NADPH + H+ (R01976, EC 1.1.1.157). Catalysed by 3-hydroxybutyryl-CoA dehydrogenase: PTO1504.
- Acetoacetyl-CoA => Acetyl-CoA. 2 Acetyl-CoA <=> CoA + Acetoacetyl-CoA (R00238, EC 2.3.1.16, 2.3.1.9). Catalysed by acetyl-CoA C-acetyltransferase: PTO1188, PTO1505, PTO0383; acetyl-CoA acyltransferase: PTO1023.

Name of this pathway: Benzoate degradation - Picrophilus oshimae
KEGG pathway pto00362
Class: Metabolism > Xenobiotics biodegradation and metabolism
